Lipoprotein biosynthesis (signal peptide cleavage) in Chlorogloeopsis fritschii PCC 6912

Class: Protein modification. Proteins placed by automatic annotation (unreviewed entries).

Other members. Genes: lspA (PCC6912_29170, A0A3S1A5M0)
